A KEGG organism pathway
Organism: Clupea harengus (Atlantic herring) (Eukaryotes > Animals > Fishes > other Teleostei)
Derived from the reference map by orthology, which does not show that the pathway is active here.

## Genes
  cdk7 (105901132): cyclin-dependent kinase 7 [K02202; EC 2.7.11.22, 2.7.11.23]
  cdk7 (122132064): cyclin-dependent kinase 7 [K02202; EC 2.7.11.22, 2.7.11.23]
  pole2 (105899624): DNA polymerase epsilon subunit 2 [K02325; EC 2.7.7.7]
  pole3 (105911112): DNA polymerase epsilon subunit 3 [K02326; EC 2.7.7.7]
  pold1 (105894959): DNA polymerase delta catalytic subunit [K02327; EC 2.7.7.7]
  pold2 (105889998): DNA polymerase delta subunit 2 [K02328]
  polr2a (105907178): DNA-directed RNA polymerase II subunit RPB1 [K03006; EC 2.7.7.6]
  polr2l (105891109): DNA-directed RNA polymerases I, II, and III subunit RPABC5 [K03007]
  polr2j (105906013): DNA-directed RNA polymerase II subunit RPB11 [K03008]
  polr2k (105907729): DNA-directed RNA polymerases I, II, and III subunit RPABC4 [K03009]
  polr2b (105888620): DNA-directed RNA polymerase II subunit RPB2 [K03010; EC 2.7.7.6]
  polr2c (105895646): DNA-directed RNA polymerase II subunit RPB3 [K03011]
  polr2d (105911045): DNA-directed RNA polymerase II subunit RPB4 [K03012]
  122131804: DNA-directed RNA polymerases I, II, and III subunit RPABC1 [K03013]
  polr2f (105898655): DNA-directed RNA polymerases I, II, and III subunit RPABC2 [K03014]
  polr2g (105911601): DNA-directed RNA polymerase II subunit RPB7 [K03015]
  polr2h (105900952): DNA-directed RNA polymerases I, II, and III subunit RPABC3 [K03016]
  polr2i (105899508): DNA-directed RNA polymerase II subunit RPB9 [K03017]
  gtf2h1 (105892519): transcription initiation factor TFIIH subunit 1 [K03141]
  gtf2h2 (105889985): transcription initiation factor TFIIH subunit 2 [K03142]
  gtf2h3 (105904301): transcription initiation factor TFIIH subunit 3 [K03143]
  gtf2h4 (105904709): transcription initiation factor TFIIH subunit 4 [K03144]
  pold3 (105893135): DNA polymerase delta subunit 3 isoform X2 [K03504]
  pold4 (105908517): DNA polymerase delta subunit 4 isoform X2 [K03505]
  pole4 (122130195): DNA polymerase epsilon subunit 4 [K03506; EC 2.7.7.7]
  rbx1 (105897984): E3 ubiquitin-protein ligase RBX1 [K03868; EC 2.3.2.32]
  pcna (105890076): proliferating cell nuclear antigen [K04802]
  ccnh (105901136): cyclin H [K06634]
  rpa1 (105898220): replication protein A 70 kDa DNA-binding subunit isoform X1 [K07466]
  ddb2 (122131763): DNA damage-binding protein 2 [K10140]
  ercc8 (122131857): DNA excision repair protein ERCC-8 [K10570]
  cul4b (105913099): LOW QUALITY PROTEIN: cullin-4B [K10609]
  ddb1 (105891095): DNA damage-binding protein 1 [K10610]
  105903626: replication factor A2 [K10739]
  rpa2 (105910112): replication protein A 32 kDa subunit [K10739]
  rpa3 (105912620): replication protein A 14 kDa subunit [K10740]
  rfc1 (105903871): replication factor C subunit 1 [K10754]
  rfc2 (105896588): replication factor C subunit 2/4 [K10755]
  rfc4 (105913200): replication factor C subunit 2/4 [K10755]
  rfc5 (105893883): replication factor C subunit 3/5 [K10756]
  rfc3 (105913299): replication factor C subunit 3/5 [K10756]
  xpc (105900182): xeroderma pigmentosum group C-complementing protein [K10838]
  rad23ab (105900934): UV excision repair protein RAD23 [K10839]
  rad23b (105905682): UV excision repair protein RAD23 [K10839]
  rad23aa (105910549): UV excision repair protein RAD23 [K10839]
  cetn2 (122130585): centrin-2 [K10840]
  ercc6 (105904341): DNA excision repair protein ERCC-6 [K10841]
  mnat1 (105909450): CDK-activating kinase assembly factor MAT1 [K10842]
  ercc3 (105892654): DNA excision repair protein ERCC-3 [K10843; EC 5.6.2.4]
  ercc2 (105899852): DNA excision repair protein ERCC-2 [K10844; EC 5.6.2.3]
  gtf2h5 (105906740): TFIIH basal transcription factor complex TTD-A subunit [K10845]
  ercc5 (122130265): DNA excision repair protein ERCC-5 [K10846]
  xpa (105907055): DNA-repair protein complementing XP-A cells [K10847]
  ercc4 (105910258): DNA repair endonuclease XPF [K10848; EC 3.1.-.-]
  ercc1 (105890421): DNA excision repair protein ERCC-1 [K10849]
  polr2m (105893066): DNA-directed RNA polymerase II subunit GRINL1A [K21987]
  uvssa (105896772): UV-stimulated scaffold protein A [K23720]

Name of this pathway: Nucleotide excision repair - Clupea harengus (Atlantic herring)
KEGG pathway char03420
Class: Genetic Information Processing > Replication and repair

Nucleotide excision repair (NER) is a mechanism to recognize and repair bulky DNA damage caused by compounds, environmental carcinogens, and exposure to UV-light. In humans hereditary defects in the NER pathway are linked to at least three diseases: xeroderma pigmentosum (XP), Cockayne syndrome (CS), and trichothiodystrophy (TTD). The repair of damaged DNA involves at least 30 polypeptides within two different sub-pathways of NER known as transcription-coupled repair (TCR-NER) and global genome repair (GGR-NER). TCR refers to the expedited repair of lesions located in the actively transcribed strand of genes by RNA polymerase II (RNAP II). In GGR-NER the first step of damage recognition involves XPC-hHR23B complex together with XPE complex (in prokaryotes, uvrAB complex). The following steps of GGR-NER and TCR-NER are similar.
